# Gorab
Organism: Mus musculus (translated from human by orthology)
Evidence: text mining, prediction, high-throughput screens or automatic expansion of pathway diagrams; not curated as such by hand
Identifier: Q8BRM2
Protein name: RAB6-interacting golgin

Text-mined or predicted regulation:
1. Transcription factors without a cited paper, each regulates transcription of Gorab: Cebpa, Ctcf, E2f1, Egr1, Ets1, Fos, Foxa1, Gata2, Gata3, Prdm14, Stat1, Tal1, Tfap2c [PAZAR, DoRothEA confidence D]; Tcf4 [ENCODE-proximal]; Tead2 [ReMap, DoRothEA confidence D]